Organism: Toxoplasma gondii VEG. Proteins placed by automatic annotation (unreviewed entries).

Other members. Genes: TGVEG_264880 (B9QEV2)

Pathway: protein neddylation (protein modification) in Toxoplasma gondii VEG.
